Coenzyme A biosynthesis in Saccharopolyspora phatthalungensis

Class: Cofactor biosynthesis. Proteins placed by automatic annotation (unreviewed entries).

Sub-pathway: CoA from (R)-pantothenate
Step 1 of 5: pantothenate kinase (EC 2.7.1.33). Genes: coaA (BJ970_000366, A0A840PRA3), coaX (BJ970_001483, A0A840Q5I5)
  (R)-pantothenate + ATP = (R)-4'-phosphopantothenate + ADP + H(+) [RHEA:16373]
Step 3 of 5: phosphopantothenoylcysteine decarboxylase (EC 4.1.1.36); phosphopantothenate--cysteine ligase (CTP) (EC 6.3.2.5). Genes: coaBC (BJ970_000266, A0A840PQZ9)
  N-[(R)-4-phosphopantothenoyl]-L-cysteine + H(+) = (R)-4'-phosphopantetheine + CO2 [RHEA:16793]
  (R)-4'-phosphopantothenate + L-cysteine + CTP = N-[(R)-4-phosphopantothenoyl]-L-cysteine + CMP + diphosphate + H(+) [RHEA:19397]
Step 4 of 5: pantetheine-phosphate adenylyltransferase (EC 2.7.7.3). Genes: coaD (BJ970_002987, A0A840QEK1)
  (R)-4'-phosphopantetheine + ATP + H(+) = 3'-dephospho-CoA + diphosphate [RHEA:19801]
Step 5 of 5: dephospho-CoA kinase (EC 2.7.1.24). Genes: coaE (BJ970_004076, A0A840Q201)
  3'-dephospho-CoA + ATP = ADP + CoA + H(+) [RHEA:18245]
